L-phenylalanine degradation in Botryotinia convoluta

Class: Amino-acid degradation. Proteins placed by automatic annotation (unreviewed entries).

Sub-pathway: acetoacetate and fumarate from L-phenylalanine
Step 6 of 6: fumarylacetoacetase (EC 3.7.1.2). Genes: BCON_0255g00030 (A0A4Z1HFZ6)
  4-fumarylacetoacetate + H2O = acetoacetate + fumarate + H(+) [RHEA:10244]

Not placed at a step:
Other members. Genes: BCON_0515g00040 (A0A4Z1HHF8), BCON_0007g00250 (A0A4Z1ISM6)
